L-proline biosynthesis in Belliella buryatensis

Class: Amino-acid biosynthesis. Proteins placed by automatic annotation (unreviewed entries).

Sub-pathway: L-glutamate 5-semialdehyde from L-glutamate
Step 1 of 2: glutamate 5-kinase (EC 2.7.2.11). Genes: proB (SAMN06295967_10591, A0A239CJY4)
  L-glutamate + ATP = L-glutamyl 5-phosphate + ADP [RHEA:14877]
Step 2 of 2: glutamate-5-semialdehyde dehydrogenase (EC 1.2.1.41). Genes: proA (SAMN06295967_10590, A0A239CKJ5)
  L-glutamate 5-semialdehyde + phosphate + NADP(+) = L-glutamyl 5-phosphate + NADPH + H(+) [RHEA:19541]

Sub-pathway: L-proline from L-glutamate 5-semialdehyde
Step 1 of 1: pyrroline-5-carboxylate reductase (EC 1.5.1.2). Genes: proC (SAMN06295967_10530, A0A239CG34)
  L-proline + NAD(+) = (S)-1-pyrroline-5-carboxylate + NADH + 2 H(+) [RHEA:14105]
  L-proline + NADP(+) = (S)-1-pyrroline-5-carboxylate + NADPH + 2 H(+) [RHEA:14109]

Not placed at a step:
Other members. Genes: SAMN06295967_102306 (A0A239BEQ0)
